# Cellular respiration > oxidative phosphorylation > NADH dehydrogenase complex > non-core modules > alpha subcomplex > component NDUFA13

Organism: Sequoiadendron giganteum
Source: MapMan bin assignment (PLAZA 5.0)

Genes assigned to this bin (1):
- SEGI_11387

Identifier: 2.4.1.4.1.10
Parent bin: Cellular respiration > oxidative phosphorylation > NADH dehydrogenase complex > non-core modules > alpha subcomplex
